PWY-5386-1 in Paragemmobacter aquarius
Subsystem of Gemmobacter-aquarius (paromita98/RECONSTRUCTION-OF-GENOME-SCALE-METABOLIC-MODEL), a genome-scale metabolic model of Paragemmobacter aquarius. It holds 4 reactions and 2 genes.

1. (R)-S-Lactoylglutathione hydrolase (rxn01274_c0), EC 3.1.2.6, 3.1.2.8
   H2O + (R)-S-Lactoylglutathione => H+ + GSH + D-Lactate  (cytosol)
   Genes: NZ_CP028918_1_3314956_3315711

2. (R)-S-Lactoylglutathione methylglyoxal-lyase (isomerizing) (rxn01834_c0), EC 4.4.1.5
   (R)-S-Lactoylglutathione <=> GSH + 2-Oxopropanal  (cytosol)

3. (R)-Lactate:ferricytochrome-c 2-oxidoreductase (rxn00146_c0), EC 1.1.2.4
   2 Cytochrome c3+ + D-Lactate => 2 H+ + Pyruvate + 2 Cytochrome c2+  (cytosol)
   Genes: NZ_CP028918_1_507378_505987

4. S-(2-Hydroxyacyl)glutathione hydrolase (rxn06584_c0), EC 3.1.2.6, 3.1.2.8
   H2O + S-(2-Hydroxyacyl)glutathione => GSH + 2-Hydroxy carboxylate  (cytosol)
   Genes: NZ_CP028918_1_3314956_3315711